# beta-Alanine metabolism - Glaesserella sp. 15-184
KEGG pathway gle00410
Organism: Glaesserella sp. 15-184 (Prokaryotes > Bacteria > other Gammaproteobacteria > Glaesserella)
Genes are placed on KEGG's reference pathway by orthology. The organism may not use every step.
Only part of this genome's gene assignments is listed here.
Class: Metabolism > Metabolism of other amino acids

[Reactions]
* Propenoyl-CoA <=> 3-Hydroxypropionyl-CoA. 3-Hydroxypropionyl-CoA <=> Propenoyl-CoA + H2O (R03045, EC 4.2.1.17). Catalysed by 3-hydroxyacyl-CoA dehydrogenase / enoyl-CoA hydratase / 3-hydroxybutyryl-CoA epimerase: CJD39_04680.
